Methylglyoxal degradation in Klebsiella pneumoniae subsp. pneumoniae MGH 78578

Class: Secondary metabolite metabolism. Proteins placed by automatic annotation (unreviewed entries).

Sub-pathway: (R)-lactate from methylglyoxal
Step 1 of 2: lactoylglutathione lyase (EC 4.4.1.5). Genes: gloA (KPN_01990, A6TA00)
  (R)-S-lactoylglutathione = methylglyoxal + glutathione [RHEA:19069]
